1-deoxy-D-xylulose 5-phosphate biosynthesis in Candidatus Paraburkholderia kirkii UZHbot1

Class: Metabolic intermediate biosynthesis. Proteins placed by automatic annotation (unreviewed entries).

Sub-pathway: 1-deoxy-D-xylulose 5-phosphate from D-glyceraldehyde 3-phosphate and pyruvate
Step 1 of 1: 1-deoxy-D-xylulose-5-phosphate synthase (EC 2.2.1.7). Genes: dxs (BKIR_c91_2759, G4MJG7)
  D-glyceraldehyde 3-phosphate + pyruvate + H(+) = 1-deoxy-D-xylulose 5-phosphate + CO2 [RHEA:12605]
